EMBL GEMs Pseudovibrio axinellae DSM 24994: Valine, leucine and isoleucine degradation
Organism: Pseudovibrio axinellae DSM 24994
4 reactions and 2 genes.
The model file names no subsystems; reactions are grouped by the subsystem or pathway that their identifiers have in BiGG, VMH, KEGG or MetaCyc, so a group may be only a fragment of its pathway.

1. 2 Methylprop 2 enoyl CoA  2 Methylbut 2 enoyl CoA, EC 4.2.1.17
   H2O + Trans-2-Methylbut-2-enoyl-CoA <-> (S)-3-Hydroxy-2-methylbutyryl-CoA  (cytosol)
   Genes: WP_068006740.1

2. 3 hydroxyacyl CoA dehydrogenase  2 Methylacetoacetyl CoA, EC 1.1.1.35
   Nicotinamide adenine dinucleotide + (S)-3-Hydroxy-2-methylbutyryl-CoA <-> H+ + Nicotinamide adenine dinucleotide - reduced + 2-Methyl-3-acetoacetyl-CoA  (cytosol)

3. 2-Methylacetyl-CoA thiolase, EC 2.3.1.9
   Coenzyme A + 2-Methyl-3-acetoacetyl-CoA -> Acetyl-CoA + Propanoyl-CoA  (cytosol)
   Genes: WP_068001288.1

4. 2-oxoisovalerate dehydrogenase (acylating; 3-methyl-2-oxopentanoate), EC 1.2.1.25
   (S)-3-Methyl-2-oxopentanoate + Coenzyme A + Nicotinamide adenine dinucleotide -> CO2 + Nicotinamide adenine dinucleotide - reduced + 2-Methylbutanoyl-CoA  (cytosol)